Organism: Paraburkholderia solisilvae. Proteins placed by automatic annotation (unreviewed entries).

Sub-pathway: chorismate from D-erythrose 4-phosphate and phosphoenolpyruvate
Step 1 of 7: 3-deoxy-7-phosphoheptulonate synthase (EC 2.5.1.54). Genes: aroG_1 (LMG29739_00380, A0A6J5D4Y7), aroG_2 (LMG29739_00788, A0A6J5D507)
  D-erythrose 4-phosphate + phosphoenolpyruvate + H2O = 7-phospho-2-dehydro-3-deoxy-D-arabino-heptonate + phosphate [RHEA:14717]
Step 2 of 7: 3-dehydroquinate synthase (EC 4.2.3.4). Genes: aroB (LMG29739_04069, A0A6J5EE29)
  7-phospho-2-dehydro-3-deoxy-D-arabino-heptonate = 3-dehydroquinate + phosphate [RHEA:21968]
Step 3 of 7: 3-dehydroquinate dehydratase (EC 4.2.1.10). Genes: aroQ1 (LMG29739_00907, A0A6J5DA53)
  3-dehydroquinate = 3-dehydroshikimate + H2O [RHEA:21096]
Step 4 of 7: shikimate dehydrogenase (NADP(+)) (EC 1.1.1.25). Genes: aroE (LMG29739_00901, A0A6J5D8S2)
  shikimate + NADP(+) = 3-dehydroshikimate + NADPH + H(+) [RHEA:17737]
Step 5 of 7: shikimate kinase (EC 2.7.1.71). Genes: aroK (LMG29739_04070, A0A6J5E9Y5)
  shikimate + ATP = 3-phosphoshikimate + ADP + H(+) [RHEA:13121]
Step 6 of 7: 3-phosphoshikimate 1-carboxyvinyltransferase (EC 2.5.1.19). Genes: aroA (LMG29739_04224, A0A6J5EEZ2)
  3-phosphoshikimate + phosphoenolpyruvate = 5-O-(1-carboxyvinyl)-3-phosphoshikimate + phosphate [RHEA:21256]
Step 7 of 7: chorismate synthase (EC 4.2.3.5). Genes: aroC (LMG29739_04924, A0A6J5EMT0)
  5-O-(1-carboxyvinyl)-3-phosphoshikimate = chorismate + phosphate [RHEA:21020]

Pathway: chorismate biosynthesis (metabolic intermediate biosynthesis) in Paraburkholderia solisilvae.
